Lipoprotein biosynthesis (diacylglyceryl transfer) in endosymbiont of Riftia pachyptila (vent Ph05)

Class: Protein modification. Proteins placed by automatic annotation (unreviewed entries).

Member: phosphatidylglycerol--prolipoprotein diacylglyceryl transferase (EC 2.5.1.145). Genes: lgt (Rifp1Sym_ac00440, G2D9H3)
  L-cysteinyl-[prolipoprotein] + a 1,2-diacyl-sn-glycero-3-phospho-(1'-sn-glycerol) = an S-1,2-diacyl-sn-glyceryl-L-cysteinyl-[prolipoprotein] + sn-glycerol 1-phosphate + H(+) [RHEA:56712]
